MapMan bin: Polyamine metabolism > polyamine degradation
Species: Zostera marina
Database: MapMan bin assignment (PLAZA 5.0)
Identifier: 8.5
Parent bin: Polyamine metabolism
Child terms with annotated genes: Polyamine metabolism > polyamine degradation > copper-containing amine oxidase (CuAO) (1); Polyamine metabolism > polyamine degradation > FAD-dependent polyamine oxidase activities (2)

Polyamine metabolism > polyamine degradation > copper-containing amine oxidase (CuAO) (1):
- Zosma02g06220

Polyamine metabolism > polyamine degradation > FAD-dependent polyamine oxidase activities (2):
Zosma05g23170, Zosma03g23590
